Selenocysteinyl-tRNA(Sec) biosynthesis in Thyridium curvatum

Class: Aminoacyl-tRNA biosynthesis. Proteins placed by automatic annotation (unreviewed entries).

Member. Genes: E0L32_004702 (A0A507B953)
  GTP + H2O = GDP + phosphate + H(+) [RHEA:19669]
Other members. Genes: E0L32_008472 (A0A507AV45)
